Isoprenoid biosynthesis in Porphyromonas gingivalis W83

Genome GCF_000007585.1 (Bacteroidota); 9 of 18 orthologous groups present.

- GpsA, Glycerol-3-phosphate dehydrogenase (COG0240; EC 1.1.1.94): PG_RS06035 (WP_005874330.1, 334 aa)
- GldA, Glycerol dehydrogenase (COG0371; EC 1.1.1.6): PG_RS06675 (WP_005874656.1, 329 aa)
- Dxr, 1-deoxy-D-xylulose 5-phosphate reductoisomerase (COG0743; EC 1.1.1.267): PG_RS06010 (WP_005874315.1, 385 aa)
- IspA, Geranylgeranyl pyrophosphate synthase (COG0142; EC 2.5.1.10): PG_RS03440 (WP_004585319.1, 325 aa), PG_RS08815 (WP_005874924.1, 324 aa)
- IspD, 2-C-methyl-D-erythritol 4-phosphate cytidylyltransferase (COG1211; EC 2.7.7.60): PG_RS06290 (WP_005873783.1, 222 aa)
- IspE, 4-diphosphocytidyl-2-C-methyl-D-erythritol 2-phosphate synthase (COG1947; EC 2.7.1.148): PG_RS04115 (WP_005875189.1, 274 aa)
- IspF, 2-C-methyl-D-erythritol 2,4-cyclodiphosphate synthase (COG0245; EC 4.6.1.12): PG_RS00130 (WP_004583426.1, 162 aa)
- IspG, 4-hydroxy-3-methylbut-2-enyl diphosphate synthase IspG/GcpE (COG0821; EC 1.17.7.1;EC 1.17.7.3): PG_RS04200 (WP_005874381.1, 581 aa)
- IspH, 4-Hydroxy-3-methylbut-2-enyl diphosphate reductase IspH (COG0761; EC 1.17.7.4): PG_RS02680 (WP_005874511.1, 289 aa), PG_RS06630 (WP_005874683.1, 297 aa)
Not found in this genome: GlpA (COG0578), DAK1 (COG2376), PksG (COG3425), HMG1 (COG1257), ERG12 (COG1577), ERG8 (COG3890), MVD1 (COG3407), Idi (COG1443), LldD (COG1304)
